MapMan bin: Amino acid metabolism
Species: Fragaria vesca
Database: MapMan bin assignment (PLAZA 5.0)
Identifier: 4
Child terms with annotated genes: Amino acid metabolism > biosynthesis (140); Amino acid metabolism > degradation (72); Amino acid metabolism > amino acid racemization (4)

Amino acid metabolism > biosynthesis (140):
FvH4_1g02170 FvH4_3g29510 FvH4_7g02740 FvH4_2g07021 FvH4_3g33130 FvH4_6g48090 FvH4_6g34290 FvH4_4g15640 FvH4_2g02150 FvH4_6g38260 FvH4_3g43670 FvH4_1g22570 FvH4_5g06920 FvH4_2g00640 FvH4_6g47770 FvH4_2g05040 FvH4_1g10540 FvH4_5g19250 FvH4_1g23213 FvH4_2g32420 FvH4_5g34710 FvH4_4g15510 FvH4_3g33680 FvH4_2g04971 FvH4_6g09080
FvH4_5g18010 FvH4_4g10280 FvH4_3g05240 FvH4_5g20460 FvH4_4g13290 FvH4_2g05310 FvH4_1g22510 FvH4_1g30330 FvH4_2g02760 FvH4_2g31270 FvH4_5g13420 FvH4_3g22100 FvH4_7g11530 FvH4_6g18790 FvH4_3g01940 FvH4_7g24571 FvH4_4g35930 FvH4_5g29730 FvH4_4g01130 FvH4_3g08870 FvH4_6g37460 FvH4_5g38450 FvH4_4g03760 FvH4_2g00800 FvH4_6g10820
FvH4_3g07270 FvH4_3g19790 FvH4_1g11430 FvH4_6g04670 FvH4_3g38350 FvH4_7g06770 FvH4_2g00280 FvH4_5g36810 FvH4_3g38970 FvH4_5g10890 FvH4_4g30560 FvH4_7g06312 FvH4_2g09630 FvH4_4g27410 FvH4_6g14300 FvH4_2g41100 FvH4_3g27060 FvH4_2g23130 FvH4_6g29020 FvH4_7g12060 FvH4_4g04720 FvH4_7g04190 FvH4_6g25150 FvH4_5g07910 FvH4_1g20450
FvH4_7g06311 FvH4_6g35810 FvH4_5g05490 FvH4_5g27550 FvH4_1g08110 FvH4_2g09380 FvH4_1g21500 FvH4_3g28090 FvH4_6g26860 FvH4_6g12980 FvH4_2g02870 FvH4_1g23550 FvH4_6g54030 FvH4_4g25920 FvH4_5g13840 FvH4_7g16532 FvH4_2g32430 FvH4_5g06980 FvH4_4g00800 FvH4_4g33060 FvH4_7g24230 FvH4_5g30030 FvH4_6g24920 FvH4_3g15500 FvH4_4g01140
FvH4_1g17820 FvH4_4g33450 FvH4_3g30150 FvH4_7g16533 FvH4_6g10830 FvH4_4g22800 FvH4_1g22410 FvH4_3g22680 FvH4_6g40500 FvH4_1g18510 FvH4_1g07140 FvH4_1g25660 FvH4_6g14490 FvH4_3g10270 FvH4_3g29870 FvH4_7g02550 FvH4_2g02700 FvH4_2g33770 FvH4_6g54240 FvH4_1g20910 FvH4_1g28390 FvH4_7g21760 FvH4_7g19670 FvH4_5g29030 FvH4_6g03700
FvH4_6g27150 FvH4_2g41260 FvH4_4g21980 FvH4_2g22570 FvH4_1g08940 FvH4_2g16830 FvH4_5g27660 FvH4_7g23420 FvH4_5g21890 FvH4_1g10530 FvH4_1g00350 FvH4_6g04660 FvH4_1g23232 FvH4_2g30500 FvH4_2g39540

Amino acid metabolism > degradation (72):
FvH4_1g08890, FvH4_1g09640, FvH4_1g12310, FvH4_1g18510, FvH4_1g19320, FvH4_1g30200, FvH4_2g00490, FvH4_2g02760, FvH4_2g02870, FvH4_2g05870, FvH4_2g11390, FvH4_2g11410, FvH4_2g15330, FvH4_2g15360, FvH4_2g16470, FvH4_2g20320, FvH4_2g23110, FvH4_2g32420, FvH4_2g32430, FvH4_2g41110, FvH4_3g01030, FvH4_3g05780, FvH4_3g09470, FvH4_3g09472, FvH4_3g09540,
FvH4_3g10220, FvH4_3g12650, FvH4_3g14080, FvH4_3g14990, FvH4_3g19020, FvH4_3g19340, FvH4_3g21710, FvH4_3g22000, FvH4_3g30040, FvH4_3g32900, FvH4_3g45860, FvH4_4g03430, FvH4_4g04240, FvH4_4g10960, FvH4_4g18561, FvH4_4g20900, FvH4_4g24160, FvH4_4g31940, FvH4_5g10890, FvH4_5g15350, FvH4_5g19890, FvH4_5g27160, FvH4_5g27390, FvH4_6g01941, FvH4_6g08442,
FvH4_6g08451, FvH4_6g08590, FvH4_6g17350, FvH4_6g26600, FvH4_6g26610, FvH4_6g31270, FvH4_6g33660, FvH4_6g34050, FvH4_6g38610, FvH4_6g39530, FvH4_6g39560, FvH4_6g45730, FvH4_7g06730, FvH4_7g08010, FvH4_7g09160, FvH4_7g09780, FvH4_7g10610, FvH4_7g11450, FvH4_7g11880, FvH4_7g15030, FvH4_7g16010, FvH4_7g18470

Amino acid metabolism > amino acid racemization (4):
- FvH4_2g23801
- FvH4_5g02070
- FvH4_2g23800
- FvH4_2g23790
